TCA cycle II (plants and fungi)

Organism: Zea mays CML333
Source: MaizeGDB_E2P2_CML333 E2P2 pathway table (computationally predicted pathway/genome database)

Identifier: PWY-5690
Synonyms: TCA cycle -- aerobic respiration; tricarboxylic acid cycle; citric acid cycle; Szent-Gyorgyi-Krebs cycle; Krebs cycle
Pathway class: TCA cycle
Evidence in the reference record: computational

Summary (from the reference record of this pathway):
One of the main differences between the eukaryotic TCA cycle (described in this pathway) and the prokaryotic TCA cycle I (prokaryotic) is that the later contains an alternative route between (S)-malate and oxaloacetate, catalyzed by the enzyme malate:quinone oxidoreductase (EC 1.1.99.16). That enzyme is found in some bacteria, but is absence from most eukaryotes, in which the reaction is catalyzed only by the mitochondrial malate dehydrogenase (EC 1.1.1.37). Another difference concerns the enzyme isocitrate dehydrogenase. Prokaryotes possess only an isocitrate dehydrogenase (NADP-dependent) form, which supports both respiration via the TCA cycle and glutamate biosynthesis for anabolic reactions. Eukaryotes, on the other hand, have two types of the enzyme - NADP-dependent forms (EC 1.1.1.42) and NAD-dependent forms (EC 1.1.1.41). It has been shown that the NADP-dependent enzymes are involved primarily in glutamate biosynthesis, while the NAD-dependent enzymes are involved in respiration [PMID 2198251].

Reactions in order:
1. fumarate + H2O <=> (S)-malate (EC 4.2.1.2; FUMHYDR-RXN)
   enzyme: fumarate hydratase, encoded by Zm00026ab016240, Zm00026ab022140, Zm00026ab250350
   follows step 9
2. (S)-malate + NAD+ <=> oxaloacetate + NADH + H+ (EC 1.1.1.37; MALATE-DEH-RXN)
   enzyme: (S)-malate dehydrogenase (NAD(+), oxaloacetate-forming), encoded by Zm00026ab040720, Zm00026ab045730, Zm00026ab059270, Zm00026ab074490, Zm00026ab134700, Zm00026ab155770, Zm00026ab159340, Zm00026ab181000, Zm00026ab224370, Zm00026ab299730, Zm00026ab331600, Zm00026ab347560
3. acetyl-CoA + H2O + oxaloacetate => citrate + coenzyme A + H+ (EC 2.3.3.3, 2.3.3.16, 2.3.3.1; CITSYN-RXN)
   enzyme: citrate (Re)-synthase, encoded by Zm00026ab208470, Zm00026ab208480, Zm00026ab239010, Zm00026ab241900
4. citrate <=> cis-aconitate + H2O (EC 4.2.1.3; ACONITATEDEHYDR-RXN)
   no enzyme is linked to this step in the database
5. cis-aconitate + H2O <=> D-threo-isocitrate (EC 4.2.1.3; ACONITATEHYDR-RXN)
   no enzyme is linked to this step in the database
6. NAD+ + D-threo-isocitrate => 2-oxoglutarate + NADH + CO2 (EC 1.1.1.286, 1.1.1.41; ISOCITRATE-DEHYDROGENASE-NAD+-RXN)
   enzyme: isocitrate--homoisocitrate dehydrogenase, encoded by Zm00026ab129300, Zm00026ab185280, Zm00026ab248510, Zm00026ab336180, Zm00026ab427990
7. 2-oxoglutarate + coenzyme A + NAD+ => succinyl-CoA + CO2 + NADH (EC 1.2.1.105; 2OXOGLUTARATEDEH-RXN)
   no enzyme is linked to this step in the database
8. succinyl-CoA + ADP + phosphate <=> succinate + coenzyme A + ATP (EC 6.2.1.5; SUCCCOASYN-RXN)
   enzyme: succinate--CoA ligase (ADP-forming), encoded by Zm00026ab107450, Zm00026ab170980, Zm00026ab186460, Zm00026ab250090, Zm00026ab286920, Zm00026ab328930
9. an electron-transfer quinone + succinate [in] <=> an electron-transfer quinol + fumarate [in] (EC 1.3.5.1; RXN-14971; location: inner membrane (sensu Gram-negative Bacteria))
   enzyme: succinate dehydrogenase, encoded by Zm00026ab044740, Zm00026ab089310, Zm00026ab098710, Zm00026ab118040, Zm00026ab175200, Zm00026ab188940, Zm00026ab216550, Zm00026ab223730, Zm00026ab231210, Zm00026ab264300, Zm00026ab296860, Zm00026ab302720, Zm00026ab341030, Zm00026ab369550, Zm00026ab378070, Zm00026ab406170

Genes (46): Zm00026ab016240, Zm00026ab022140, Zm00026ab250350, Zm00026ab040720, Zm00026ab045730, Zm00026ab059270, Zm00026ab074490, Zm00026ab134700, Zm00026ab155770, Zm00026ab159340, Zm00026ab181000, Zm00026ab224370, Zm00026ab299730, Zm00026ab331600, Zm00026ab347560, Zm00026ab208470, Zm00026ab208480, Zm00026ab239010, Zm00026ab241900, Zm00026ab129300, Zm00026ab185280, Zm00026ab248510, Zm00026ab336180, Zm00026ab427990, Zm00026ab107450, Zm00026ab170980, Zm00026ab186460, Zm00026ab250090, Zm00026ab286920, Zm00026ab328930, Zm00026ab044740, Zm00026ab089310, Zm00026ab098710, Zm00026ab118040, Zm00026ab175200, Zm00026ab188940, Zm00026ab216550, Zm00026ab223730, Zm00026ab231210, Zm00026ab264300, Zm00026ab296860, Zm00026ab302720, Zm00026ab341030, Zm00026ab369550, Zm00026ab378070, Zm00026ab406170
